AGORA2 Klebsiella oxytoca CAV1335: Tetrahydrobiopterin metabolism
Organism: Klebsiella oxytoca CAV1335
3 reactions and 2 genes.
Reactions are grouped by the subsystem they have in other AGORA2 strains.

reaction | equation | compartment | EC | gene rule | PMID
6, 7-Dihydropteridine Reductase | 6,7-dihydrobiopterin + proton + Nicotinamide adenine dinucleotide - reduced => Nicotinamide adenine dinucleotide + 5,6,7,8-tetrahydrobiopterin | cytoplasm | 1.5.1.34 | Klebsiella_oxytoca_CAV1335__.RAST.CDS.1931 | -
GTP Cyclohydrolase I | GTP + Water => 7,8-dihydroneopterin 3-triphosphate(4-) + Formate + proton | cytoplasm | 3.5.4.16 | Klebsiella_oxytoca_CAV1335__.RAST.CDS.5495 | -
NADPH:6, 7-Dihydropteridine Oxidoreductase Ec:1.5.1.34 | 6,7-dihydrobiopterin + proton + Nicotinamide adenine dinucleotide phosphate - reduced => Nicotinamide adenine dinucleotide phosphate + 5,6,7,8-tetrahydrobiopterin | cytoplasm | - | Klebsiella_oxytoca_CAV1335__.RAST.CDS.1931 | -